Photosystem I in Methylobacterium nodulans ORS 2060

Genome GCF_000022085.1 (Alphaproteobacteria); 1 of 17 orthologous groups present.

- Ycf37, Photosystem I assembly protein Ycf37, contains TPR repeats (COG5714): MNOD_RS06445 (WP_015928031.1, 522 aa), MNOD_RS45425 (WP_012631384.1, 392 aa)
Not found in this genome: PsaA (COG5701), PsaB (COG5702), PsaC (COG5703), PsaD (COG5704), PsaE (COG5705), PsaF (COG5706), PsaI (COG5707), PsaJ (COG5708), PsaK (COG5709), PsaL (COG5710), PsaM (COG5711), Ycf4 (COG5712), Ycf3 (COG5713), Ycf33 (COG5715), LHCA5 (COG5743), PsaX (COG5745)
